One subsystem of EMBL GEMs Agrobacterium vitis S4, a genome-scale metabolic model of Agrobacterium vitis S4: 3 reactions and 5 genes.
The model file names no subsystems; reactions are grouped by the subsystem or pathway that their identifiers have in BiGG, VMH, KEGG or MetaCyc, so a group may be only a fragment of its pathway.

1. Pyruvate carboxylase, EC 6.4.1.1
   ATP + Bicarbonate + Pyruvate → ADP + H+ + Oxaloacetate + Phosphate  (cytosol)
   Genes: WP_012654154.1 or WP_015917589.1

2. Pyruvate dehydrogenase (dihydrolipoamide dehydrogenase) reversible, EC 1.8.1.4
   NAD+ + Dihydrolipoamide → H+ + NADH + Lipoamide  (cytosol)
   Genes: WP_015915931.1 or WP_015917390.1

3. Oxoglutarate dehydrogenase (lipoamide), EC 1.2.4.2
   2-Oxoglutarate + H+ + Lipoamide ⇌ CO2 + S Succinyldihydrolipoamide  (cytosol)
   Genes: WP_015917394.1

Subsystem: TCA cycle